Pathway: RNA polymerase - Streptococcus gwangjuensis
KEGG pathway sgw03020
Organism: Streptococcus gwangjuensis (Prokaryotes > Bacteria > Bacilli > Streptococcus)
The steps and any description are KEGG's general ones. This genome's genes are matched to them by orthology.
Class: Genetic Information Processing > Transcription

Genes:
rpoB (D7D53_00175): DNA-directed RNA polymerase subunit beta [K03043; EC 2.7.7.6]
rpoC (D7D53_00180): DNA-directed RNA polymerase subunit beta' [K03046; EC 2.7.7.6]
D7D53_00075: DNA-directed RNA polymerase subunit alpha [K03040; EC 2.7.7.6]
D7D53_01025: DNA-directed RNA polymerase subunit omega [K03060; EC 2.7.7.6]
D7D53_06865: DNA-directed RNA polymerase subunit delta [K03048]
